Teichoic acid biosynthesis in Mesobacillus subterraneus

Class: Cell wall biogenesis. Proteins placed by automatic annotation (unreviewed entries).

Member: N-acetylglucosaminyldiphosphoundecaprenol N-acetyl-beta-D-mannosaminyltransferase (EC 2.4.1.187). Genes: UB32_00360 (A0A0D6ZFN2)
  UDP-N-acetyl-alpha-D-mannosamine + N-acetyl-alpha-D-glucosaminyl-di-trans,octa-cis-undecaprenyl diphosphate = N-acetyl-beta-D-mannosaminyl-(1->4)-N-acetyl-alpha-D-glucosaminyl di-trans,octa-cis-undecaprenyl diphosphate + UDP + H(+) [RHEA:16053]
